Nitrate reduction (assimilation) in Spirosoma oryzae

Class: Nitrogen metabolism. Proteins placed by automatic annotation (unreviewed entries).

Other members. Genes: CLV58_11258 (A0A2T0SSU4)
